EMBL GEMs Paenibacillus larvae subsp larvae ATCC 9545: 4 hydroxyphenylacetate catabolism
Organism: Paenibacillus larvae subsp larvae ATCC 9545
6 reactions and 2 genes.
The model file names no subsystems; reactions are grouped by the subsystem or pathway that their identifiers have in BiGG, VMH, KEGG or MetaCyc, so a group may be only a fragment of its pathway.

1. 2hh24dd hydratase (2HH24DDH)
   H2O + 2-Hydroxyhepta-2-4-dienedioate => 4-Hydroxy-2-ketopimelate  (cytosol)

2. 4h2kpi Lyase (4H2KPILY), EC 4.1.2.52
   4-Hydroxy-2-ketopimelate => Pyruvate + Succinic semialdehyde  (cytosol)

3. 4 hydroxyphenylacetate 3 monooxygenase FADH2 (4HOXPACMOF), EC 1.14.14.9
   FADH2 + O2 + 4-Hydroxyphenylacetate => FAD + H2O + 3-4-Dihydroxyphenylacetate  (cytosol)
   Genes: WP_023483516.1

4. 3 4 dihydroxyphenylacetate 2 3 dioxygenase (DHPDO), EC 1.13.11.15
   O2 + 3-4-Dihydroxyphenylacetate => H+ + 2-Hydroxy-5-carboxymethylmuconate-Semialdehyde  (cytosol)

5. 4 carboxy 2 hydroxymuconate 6 semialdehyde dehydrogenase (CMCMSAD), EC 1.2.1.60
   H2O + NAD+ + 2-Hydroxy-5-carboxymethylmuconate-Semialdehyde => 2 H+ + NADH + 5-Carboxymethyl-2-hydroxymuconate  (cytosol)
   Genes: WP_023483518.1

6. 4 hydroxyphenylacetate 3 monooxygenase nadh (HPA3MO), EC 1.14.14.9
   H+ + NADH + O2 + 4-Hydroxyphenylacetate => H2O + NAD+ + 3-4-Dihydroxyphenylacetate  (cytosol)
   Genes: WP_023483516.1